A KEGG organism pathway
Organism: Candidatus Carsonella ruddii DC (Prokaryotes > Bacteria > other Gammaproteobacteria > Carsonella)
The steps and any description are KEGG's general ones. This genome's genes are matched to them by orthology.

## Reaction sequence 1 (genes listed for only part of it)
1. 5-Phospho-alpha-D-ribose 1-diphosphate <=> 1-(5-Phospho-D-ribosyl)-ATP. 1-(5-Phospho-D-ribosyl)-ATP + Diphosphate <=> ATP + 5-Phospho-alpha-D-ribose 1-diphosphate (R01071, EC 2.4.2.17). Catalysed by ATP phosphoribosyltransferase: hisG (CRDC_00285).
2. 1-(5-Phospho-D-ribosyl)-ATP => Phosphoribosyl-AMP. 1-(5-Phospho-D-ribosyl)-ATP + H2O <=> Phosphoribosyl-AMP + Diphosphate (R04035, EC 3.6.1.31). Catalysed by phosphoribosyl-ATP pyrophosphohydrolase: hisE (CRDC_00140).
3. Phosphoribosyl-AMP => 5-(5-Phospho-D-ribosylaminoformimino)-1-(5-phosphoribosyl)-imidazole-4-carboxamide. Phosphoribosyl-AMP + H2O <=> 5-(5-Phospho-D-ribosylaminoformimino)-1-(5-phosphoribosyl)-imidazole-4-carboxamide (R04037, EC 3.5.4.19). Catalysed by phosphoribosyl-AMP cyclohydrolase: hisI (CRDC_00545).
4. 5-(5-Phospho-D-ribosylaminoformimino)-1-(5-phosphoribosyl)-imidazole-4-carboxamide <=> N-(5'-Phospho-D-1'-ribulosylformimino)-5-amino-1-(5''-phospho-D-ribosyl)-4-imidazolecarboxamide (R04640, EC 5.3.1.16). Catalysed by phosphoribosylformimino-5-aminoimidazole carboxamide ribotide isomerase: hisA (CRDC_00385).
5. N-(5'-Phospho-D-1'-ribulosylformimino)-5-amino-1-(5''-phospho-D-ribosyl)-4-imidazolecarboxamide => D-erythro-1-(Imidazol-4-yl)glycerol 3-phosphate. N-(5'-Phospho-D-1'-ribulosylformimino)-5-amino-1-(5''-phospho-D-ribosyl)-4-imidazolecarboxamide + L-Glutamine <=> D-erythro-1-(Imidazol-4-yl)glycerol 3-phosphate + 1-(5'-Phosphoribosyl)-5-amino-4-imidazolecarboxamide + L-Glutamate (R04558, EC 4.3.2.10). Catalysed by imidazole glycerol-phosphate synthase subunit HisF: hisF (CRDC_00380); imidazole glycerol-phosphate synthase subunit HisH: hisH (CRDC_00390).
6. D-erythro-1-(Imidazol-4-yl)glycerol 3-phosphate => 3-(Imidazol-4-yl)-2-oxopropyl phosphate. D-erythro-1-(Imidazol-4-yl)glycerol 3-phosphate <=> 3-(Imidazol-4-yl)-2-oxopropyl phosphate + H2O (R03457, EC 4.2.1.19). Catalysed by imidazoleglycerol-phosphate dehydratase: hisB (CRDC_00395).
7. 3-(Imidazol-4-yl)-2-oxopropyl phosphate <=> L-Histidinol phosphate. L-Histidinol phosphate + 2-Oxoglutarate <=> 3-(Imidazol-4-yl)-2-oxopropyl phosphate + L-Glutamate (R03243, EC 2.6.1.9). Catalysed by histidinol-phosphate aminotransferase: hisC (CRDC_00375).
8. L-Histidinol phosphate => L-Histidinol. Reaction R03013. No gene is listed for this step.
9. L-Histidinol => L-Histidinal. L-Histidinol + NAD+ <=> L-Histidinal + NADH + H+ (R03012, EC 1.1.1.23). Catalysed by histidinol dehydrogenase: hisD (CRDC_00290).
10. L-Histidinal => L-Histidine. L-Histidinal + H2O + NAD+ <=> L-Histidine + NADH + H+ (R01163, EC 1.1.1.23). Catalysed by histidinol dehydrogenase: hisD.

The pathway described above: Histidine metabolism - Candidatus Carsonella ruddii DC
KEGG pathway cri00340
Class: Metabolism > Amino acid metabolism
